# Lipoic acid metabolism - Chryseobacterium sp. StRB126
KEGG pathway chz00785
Organism: Chryseobacterium sp. StRB126 (Prokaryotes > Bacteria > Bacteroidota > Chryseobacterium)
Genes are placed on KEGG's reference pathway by orthology. The organism may not use every step.
Class: Metabolism > Metabolism of cofactors and vitamins

## Pyruvate oxidation, pyruvate => acetyl-CoA (module M00307, complete in this genome)
Step 1: Pyruvate + Thiamin diphosphate => 2-(alpha-Hydroxyethyl)thiamine diphosphate. Pyruvate + Thiamin diphosphate <=> 2-(alpha-Hydroxyethyl)thiamine diphosphate + CO2 (R00014, EC 1.2.4.1). Catalysed by pyruvate dehydrogenase E1 component subunit alpha: pdhA (CHSO_2330); pyruvate dehydrogenase E1 component subunit beta: CHSO_4095.
Step 2: 2-(alpha-Hydroxyethyl)thiamine diphosphate + Enzyme N6-(lipoyl)lysine <=> [Dihydrolipoyllysine-residue acetyltransferase] S-acetyldihydrolipoyllysine + Thiamin diphosphate (R03270, EC 1.2.4.1). Catalysed by pyruvate dehydrogenase E1 component subunit alpha: pdhA; pyruvate dehydrogenase E1 component subunit beta: CHSO_4095.
Step 3: [Dihydrolipoyllysine-residue acetyltransferase] S-acetyldihydrolipoyllysine => Acetyl-CoA + Enzyme N6-(dihydrolipoyl)lysine. Acetyl-CoA + Enzyme N6-(dihydrolipoyl)lysine <=> CoA + [Dihydrolipoyllysine-residue acetyltransferase] S-acetyldihydrolipoyllysine (R02569, EC 2.3.1.12). Catalysed by pyruvate dehydrogenase E2 component (dihydrolipoyllysine-residue acetyltransferase): dlaT (CHSO_2331).
* Alternative to steps 1-3: Pyruvate => Acetyl-CoA. Pyruvate + CoA + NAD+ <=> Acetyl-CoA + CO2 + NADH + H+ (R00209, EC 1.2.1.104). Catalysed by pyruvate dehydrogenase E1 component subunit alpha: pdhA; pyruvate dehydrogenase E1 component subunit beta: CHSO_4095; dihydrolipoyl dehydrogenase: CHSO_1819, CHSO_2966, CHSO_3505; pyruvate dehydrogenase E2 component (dihydrolipoyllysine-residue acetyltransferase): dlaT.
Step 4: Enzyme N6-(dihydrolipoyl)lysine <=> Enzyme N6-(lipoyl)lysine. Enzyme N6-(dihydrolipoyl)lysine + NAD+ <=> Enzyme N6-(lipoyl)lysine + NADH + H+ (R07618, EC 1.8.1.4). Catalysed by dihydrolipoyl dehydrogenase: CHSO_1819, CHSO_2966, CHSO_3505.

## Lipoic acid biosynthesis, plants and bacteria, octanoyl-ACP => dihydrolipoyl-E2/H (module M00881, complete in this genome)
Step 1: Octanoyl-[acp] => [Lipoyl-carrier protein E2]-N6-octanoyl-L-lysine. Octanoyl-[acp] + Lipoyl-carrier protein E2 <=> [Lipoyl-carrier protein E2]-N6-octanoyl-L-lysine + Acyl-carrier protein (R12427, EC 2.3.1.181). Catalysed by lipoyl(octanoyl) transferase: CHSO_1705.
Step 2: [Lipoyl-carrier protein E2]-N6-octanoyl-L-lysine => Enzyme N6-(dihydrolipoyl)lysine. [Lipoyl-carrier protein E2]-N6-octanoyl-L-lysine + [Fe-S] cluster scaffold protein carrying a [4Fe-4S]2+ cluster + 2 S-Adenosyl-L-methionine + 2 Reduced [2Fe-2S] ferredoxin + 8 H+ <=> Enzyme N6-(dihydrolipoyl)lysine + [Fe-S] cluster scaffold protein + 2 Hydrogen sulfide + 4 Fe2+ + 2 L-Methionine + 2 5'-Deoxyadenosine + 2 Oxidized [2Fe-2S] ferredoxin (R12423, EC 2.8.1.8). Catalysed by lipoyl synthase: CHSO_1375.
Step 3: From the substrate of step 1: Octanoyl-[acp] => [Glycine cleavage system H]-N6-octanoyl-L-lysine. Octanoyl-[acp] + Glycine cleavage system H <=> [Glycine cleavage system H]-N6-octanoyl-L-lysine + Acyl-carrier protein (R12428, EC 2.3.1.181). Catalysed by lipoyl(octanoyl) transferase: CHSO_1705.
Step 4: [Glycine cleavage system H]-N6-octanoyl-L-lysine => Dihydrolipoylprotein. [Glycine cleavage system H]-N6-octanoyl-L-lysine + [Fe-S] cluster scaffold protein carrying a [4Fe-4S]2+ cluster + 2 S-Adenosyl-L-methionine + 2 Reduced [2Fe-2S] ferredoxin + 8 H+ <=> Dihydrolipoylprotein + [Fe-S] cluster scaffold protein + 2 Hydrogen sulfide + 4 Fe2+ + 2 L-Methionine + 2 5'-Deoxyadenosine + 2 Oxidized [2Fe-2S] ferredoxin (R12424, EC 2.8.1.8). Catalysed by lipoyl synthase: CHSO_1375.

## Glycine cleavage system (module M00621, complete in this genome)
Step 1: Glycine + Lipoylprotein <=> [Protein]-S8-aminomethyldihydrolipoyllysine + CO2 (R03425, EC 1.4.4.2). Catalysed by glycine cleavage system P protein (glycine dehydrogenase): CHSO_3093.
Step 2: [Protein]-S8-aminomethyldihydrolipoyllysine + Tetrahydrofolate <=> Dihydrolipoylprotein + 5,10-Methylenetetrahydrofolate + Ammonia (R04125, EC 2.1.2.10). Catalysed by glycine cleavage system T protein (aminomethyltransferase): CHSO_1758.
Step 3: Dihydrolipoylprotein <=> Lipoylprotein. Dihydrolipoylprotein + NAD+ <=> Lipoylprotein + NADH + H+ (R03815, EC 1.8.1.4). Catalysed by dihydrolipoyl dehydrogenase: CHSO_1819, CHSO_2966, CHSO_3505.
Step 4: From the substrate of step 2: Glycine + Tetrahydrofolate => Ammonia + 5,10-Methylenetetrahydrofolate. Glycine + Tetrahydrofolate + NAD+ <=> 5,10-Methylenetetrahydrofolate + Ammonia + CO2 + NADH + H+ (R01221, EC 1.4.1.27). Catalysed by glycine cleavage system P protein (glycine dehydrogenase): CHSO_3093; dihydrolipoyl dehydrogenase: CHSO_1819, CHSO_2966, CHSO_3505; glycine cleavage system T protein (aminomethyltransferase): CHSO_1758; glycine cleavage system H protein: CHSO_0808.

## Further reactions
* 2-Oxoglutarate + Thiamin diphosphate => 3-Carboxy-1-hydroxypropyl-ThPP. 2-Oxoglutarate + Thiamin diphosphate <=> 3-Carboxy-1-hydroxypropyl-ThPP + CO2 (R00621, EC 1.2.4.2). Catalysed by 2-oxoglutarate dehydrogenase E1 component: CHSO_2845.
* 3-Carboxy-1-hydroxypropyl-ThPP + Enzyme N6-(lipoyl)lysine <=> [Dihydrolipoyllysine-residue succinyltransferase] S-succinyldihydrolipoyllysine + Thiamin diphosphate (R03316, EC 1.2.4.2). Catalysed by 2-oxoglutarate dehydrogenase E1 component: CHSO_2845.
* Links Thiamin diphosphate + 3-Methyl-2-oxobutanoic acid and 2-Methyl-1-hydroxypropyl-ThPP. 3-Methyl-2-oxobutanoic acid + Thiamin diphosphate <=> 2-Methyl-1-hydroxypropyl-ThPP + CO2 (R07599, EC 1.2.4.4). Catalysed by 2-oxoisovalerate dehydrogenase E1 component: pdhA2 (CHSO_1586).
* Links 2-Methyl-1-hydroxypropyl-ThPP + Enzyme N6-(lipoyl)lysine and Thiamin diphosphate + [Dihydrolipoyllysine-residue (2-methylpropanoyl)transferase] S-(2-methylpropanoyl)dihydrolipoyllysine. 2-Methyl-1-hydroxypropyl-ThPP + Enzyme N6-(lipoyl)lysine <=> [Dihydrolipoyllysine-residue (2-methylpropanoyl)transferase] S-(2-methylpropanoyl)dihydrolipoyllysine + Thiamin diphosphate (R07600, EC 1.2.4.4). Catalysed by 2-oxoisovalerate dehydrogenase E1 component: pdhA2.
* Links Thiamin diphosphate + 4-Methyl-2-oxopentanoate and 3-Methyl-1-hydroxybutyl-ThPP. 4-Methyl-2-oxopentanoate + Thiamin diphosphate <=> 3-Methyl-1-hydroxybutyl-ThPP + CO2 (R07601, EC 1.2.4.4). Catalysed by 2-oxoisovalerate dehydrogenase E1 component: pdhA2.
* Links 3-Methyl-1-hydroxybutyl-ThPP + Enzyme N6-(lipoyl)lysine and Thiamin diphosphate + [Dihydrolipoyllysine-residue (2-methylpropanoyl)transferase] S-(3-methylbutanoyl)dihydrolipoyllysine. 3-Methyl-1-hydroxybutyl-ThPP + Enzyme N6-(lipoyl)lysine <=> [Dihydrolipoyllysine-residue (2-methylpropanoyl)transferase] S-(3-methylbutanoyl)dihydrolipoyllysine + Thiamin diphosphate (R07602, EC 1.2.4.4). Catalysed by 2-oxoisovalerate dehydrogenase E1 component: pdhA2.
* Links Thiamin diphosphate + (S)-3-Methyl-2-oxopentanoic acid and 2-Methyl-1-hydroxybutyl-ThPP. (S)-3-Methyl-2-oxopentanoic acid + Thiamin diphosphate <=> 2-Methyl-1-hydroxybutyl-ThPP + CO2 (R07603, EC 1.2.4.4). Catalysed by 2-oxoisovalerate dehydrogenase E1 component: pdhA2.
* Links 2-Methyl-1-hydroxybutyl-ThPP + Enzyme N6-(lipoyl)lysine and Thiamin diphosphate + [Dihydrolipoyllysine-residue (2-methylpropanoyl)transferase] S-(2-methylbutanoyl)dihydrolipoyllysine. 2-Methyl-1-hydroxybutyl-ThPP + Enzyme N6-(lipoyl)lysine <=> [Dihydrolipoyllysine-residue (2-methylpropanoyl)transferase] S-(2-methylbutanoyl)dihydrolipoyllysine + Thiamin diphosphate (R07604, EC 1.2.4.4). Catalysed by 2-oxoisovalerate dehydrogenase E1 component: pdhA2.
* [Dihydrolipoyllysine-residue succinyltransferase] S-glutaryldihydrolipoyllysine => Enzyme N6-(dihydrolipoyl)lysine + Glutaryl-CoA. Glutaryl-CoA + Enzyme N6-(dihydrolipoyl)lysine <=> CoA + [Dihydrolipoyllysine-residue succinyltransferase] S-glutaryldihydrolipoyllysine (R02571, EC 2.3.1.61). Catalysed by 2-oxoglutarate dehydrogenase E2 component (dihydrolipoamide succinyltransferase): bfmBB (CHSO_2826), CHSO_2844.
* [Dihydrolipoyllysine-residue succinyltransferase] S-succinyldihydrolipoyllysine => Succinyl-CoA + Enzyme N6-(dihydrolipoyl)lysine. Succinyl-CoA + Enzyme N6-(dihydrolipoyl)lysine <=> CoA + [Dihydrolipoyllysine-residue succinyltransferase] S-succinyldihydrolipoyllysine (R02570, EC 2.3.1.61). Catalysed by 2-oxoglutarate dehydrogenase E2 component (dihydrolipoamide succinyltransferase): bfmBB, CHSO_2844.

## Modules complete in this genome
* Glycine cleavage system (M00621)
* Pyruvate oxidation, pyruvate => acetyl-CoA (M00307)
* Lipoic acid biosynthesis, plants and bacteria, octanoyl-ACP => dihydrolipoyl-E2/H (M00881)
